One subsystem of EMBL GEMs Coriobacterium glomerans PW2, a genome-scale metabolic model of Coriobacterium glomerans PW2: 5 reactions and 7 genes.
The model file names no subsystems; reactions are grouped by the subsystem or pathway that their identifiers have in BiGG, VMH, KEGG or MetaCyc, so a group may be only a fragment of its pathway.

- Citrate => Acetate + Oxaloacetate in the cytosol. Citrate lyase (EC 4.1.3.6), encoded by WP_013708432.1 and WP_013708433.1 and WP_013708434.1.
- L-Malate + NAD+ <=> H+ + NADH + Oxaloacetate in the cytosol. Malate dehydrogenase (EC 1.1.1.37), encoded by WP_013708281.1 or WP_013708576.1.
- Fumarate + H2O <=> L-Malate in the cytosol. Fumarase (EC 4.2.1.2), no gene assigned.
- FADH2 + Fumarate => FAD + Succinate in the cytosol. Succinate dehydrogenase (EC 1.3.5.1), encoded by WP_013708397.1 or WP_083809974.1.
- ATP + CoA + Succinate <=> ADP + Phosphate + Succinyl-CoA in the cytosol. Succinyl-CoA synthetase (ADP-forming) (EC 6.2.1.5), no gene assigned.

Genes: WP_013708432.1, WP_013708433.1, WP_013708434.1, WP_013708281.1, WP_013708576.1, WP_013708397.1, WP_083809974.1

Subsystem: Citric Acid Cycle